1,2-propanediol degradation in Furfurilactobacillus rossiae DSM 15814

Class: Polyol metabolism. Proteins placed by automatic annotation (unreviewed entries).

Member: phosphate propanoyltransferase (EC 2.3.1.222). Genes: FD35_GL002171 (A0A0R1RS76)
  propanoyl-CoA + phosphate = propanoyl phosphate + CoA [RHEA:28046]
